Heme O biosynthesis in Solilutibacter tolerans

Class: Porphyrin-containing compound metabolism. Proteins placed by automatic annotation (unreviewed entries).

Sub-pathway: heme O from protoheme
Step 1 of 1: heme o synthase (EC 2.5.1.141). Genes: cyoE (SAMN05421546_0803, A0A1N6QUR0)
  heme b + (2E,6E)-farnesyl diphosphate + H2O = Fe(II)-heme o + diphosphate [RHEA:28070]
